One subsystem of EMBL GEMs Halomonas daqiaonensis CGMCC 1 9150, a genome-scale metabolic model of Halomonas daqiaonensis CGMCC 1 9150: 5 reactions and 3 genes.
The model file names no subsystems; reactions are grouped by the subsystem or pathway that their identifiers have in BiGG, VMH, KEGG or MetaCyc, so a group may be only a fragment of its pathway.

- 2 Fe3+ [extracellular space] + Ubiquinol [cytosol] -> 2 Fe2+ [extracellular space] + 2 H+ [extracellular space] + Ubiquinone [cytosol]. Quinon:iron(III) oxidoreductase, no gene assigned.
- 3 H+ [cytosol] + NADH [cytosol] + Ubiquinone [cytosol] -> NAD+ [cytosol] + 2 H+ [extracellular space] + Ubiquinol [cytosol]. NADH dehydrogenase, encoded by WP_089714737.1 or WP_089715794.1.
- 4 H+ [cytosol] + 0.5 O2 [cytosol] + 2 Ferrocytochrome C [cytosol] -> H2O [cytosol] + 2 H+ [periplasm] + 2 Ferricytochrome c [cytosol]. Cytochrome-c oxidase (2 protons translocated) periplasm (EC 1.9.3.1), no gene assigned.
- Ferrocytochrome c C42H53FeN8O6S2 + Ferricytochrome c <-> Ferricytochrome b + Ferrocytochrome C in the cytosol. Cytochrome b Cytochrome c electron transfer, encoded by WP_089709796.1.
- Menaquinol 8 [cytosol] + 2 Ferricytochrome b [cytosol] -> Menaquinone 8 [cytosol] + 2 H+ [periplasm] + 2 Ferrocytochrome c C42H53FeN8O6S2 [cytosol]. Cytochrome b Menaquinone oxidoreductase, no gene assigned.

Genes: WP_089709796.1, WP_089714737.1, WP_089715794.1

Subsystem: Energy Metabolism